Organism: Gallus gallus

Ligands in cell-cell communication lists:
1. [this receptor] (Leucine-rich repeat and immunoglobulin-like domain-containing nogo receptor-interacting protein 1): listed by ConnectomeDB2025; inferred from the human pair; PMID 22514275
2. OMG: listed by ConnectomeDB2025; inferred from the human pair; PMID 14966521
3. RTN4: listed by ConnectomeDB2025; inferred from the human pair; PMID 15694322

Receptor: LINGO1
Protein name: Leucine-rich repeat and immunoglobulin-like domain-containing nogo receptor-interacting protein 1